pyrimidine salvage pathway

Organism: Malus domestica
Source: MdomesticaCyc enzyme list, placed on PMN pathways by enzyme name (computationally predicted pathway/genome database)

Reactions in order:
1. uridine + H2O => D-ribofuranose + uracil (EC 3.2.2.3; URIDINE-NUCLEOSIDASE-RXN)
   enzyme: uridine nucleosidase, encoded by MD12G1022900, MD14G1019900
   follows step 3
2. 5-phospho-α-D-ribose 1-diphosphate + uracil => diphosphate + UMP (EC 2.4.2.9; URACIL-PRIBOSYLTRANS-RXN)
   enzyme: uracil phosphoribosyltransferase, encoded by MD03G1037600, MD04G1136300, MD09G1012900, MD09G1021600, MD11G1038800, MD12G1150800, MD17G1013500
3. UMP + H2O => uridine + phosphate (EC 3.1.3.5; RXNQT-4150)
   no enzyme is linked to this step in the database
   follows step 4
4. uridine + GTP => H+ + UMP + GDP (EC 2.7.1.48; URKI-RXN)
   no enzyme is linked to this step in the database

Genes (9): MD12G1022900, MD14G1019900, MD03G1037600, MD04G1136300, MD09G1012900, MD09G1021600, MD11G1038800, MD12G1150800, MD17G1013500

Identifier: PWYQT-4445
Pathway class: Pyrimidine Nucleotide Biosynthesis
Linked pathways: 5-phospho-α-D-ribose 1-diphosphate -> PRPP biosynthesis; UMP -> UMP biosynthesis I

Summary (from the reference record of this pathway):
General background: Pyrimidine nucleotide are essential compounds required in a plethora of metabolic events that ensure normal growth, development and reproduction of plants [PMID 16669783]. As true for the nucleotides fabricated in the superpathway of purine nucleotides de novo biosynthesis I pyrimidines are produced in a energy consuming biosynthetic pathway (see UMP biosynthesis), hence plants have developed ways to recycle nucleosides and components in metabolic low-cost pathways such as in the pyrimidine salvage pathway (this pathway). It appears that a tight correlation exists in plants which connects pyrimidine de novo biosynthesis and salvage pathway in a coordinately regulated manner [PMID 15820655]. When cells are at rest the demand for nucleotides can be generally satisfied by reusing preformed nucleosides and bases through the corresponding salvage pathways. It has also been reported that in time of high requisition such as germination, pollen tube growth, flowering, and seed set the salvage pathway appears to be the preferred source for nucleotide production during the first few hours which only later on switches over to the de novo biosynthesis of pyrimidine nucleotides [PMID 14977572]. About the pathway: Uridine 5'-monophosphate (UMP) is the end product of the de novo biosynthesis. UMP can be recycled via two compounds involved in pyrimidine metabolism, i.e. the base uracil and the nucleoside uridine. Uracil is the only base that can be directly reused whereas pyrimidine nucleosides such as uridine and cytidine are restored to their corresponding nucleotides UMP and CMP, respectively [PMID 5075284]. The only enzyme that has been functionally characterized in the Arabidopsis pathway is the bi-functional uridine kinase/ uracil phosphoribosyltransferase (AtUK/UPRT1). The uridine kinase activity was found in the N-terminal region of the gene whereas the uracil phosphoribosyltransferase activity was located in the C-terminal region. The molecular function of UK, i.e. catalyzing the formation of uridine 5'-monophosphate (UMP) from uridine and adenine 5'-triphosphate (ATP) and UPRT, i.e. catalyzing the formation of UMP from uracil and phosphoribosyl-α-1-pyrophosphate (PRPP), respectively was confirmed in mutants and double mutants of E. coli [PMID 17143579]. It has been shown that certain enzymes involved in salvage pathways e.g. uracil phosphoribosyltransferase (UPRT) exist in small gene families in plants with the isoforms being differentially expressed either in the cytosol or plastids [PMID 15806101] [PMID 14593172]. The two other enzymes of the Arabidopsis pyrimidine salvage pathway, i.e. the pyrimidin specific 5'-nucleotidase (EC 3.1.3.5) and the uridine nucleosidase (EC 3.2.2.3) have not yet been cloned and remain to be characterized.
